MapMan bin: Cell cycle organisation > cell cycle control > cyclin-dependent regulation > cyclin-dependent protein kinase complex > catalytic component CDKG
Species: Sorghum bicolor
Database: MapMan bin assignment (PLAZA 5.0)
Identifier: 13.1.1.2.7
Parent bin: Cell cycle organisation > cell cycle control > cyclin-dependent regulation > cyclin-dependent protein kinase complex

Genes assigned to this bin (2):
- LOC110436093 (cyclin-dependent kinase G-2)
- LOC8072422 (cyclin-dependent kinase G-1)
